Organism: Microlunatus parietis. Proteins placed by automatic annotation (unreviewed entries).

Sub-pathway: 7,8-dihydroneopterin triphosphate from GTP
Step 1 of 1: GTP cyclohydrolase I (EC 3.5.4.16). Genes: folE (BKA15_004385, A0A7Y9IAM2)
  GTP + H2O = 7,8-dihydroneopterin 3'-triphosphate + formate + H(+) [RHEA:17473]

Pathway: 7,8-dihydroneopterin triphosphate biosynthesis (cofactor biosynthesis) in Microlunatus parietis.
